D-alanine biosynthesis in Bernardetia litoralis DSM 6794

Class: Amino-acid biosynthesis. Proteins placed by automatic annotation (unreviewed entries).

Sub-pathway: D-alanine from L-alanine
Step 1 of 1: alanine racemase (EC 5.1.1.1). Genes: Fleli_0871 (I4AH93), Fleli_1522 (I4AJ09)
  L-alanine = D-alanine [RHEA:20249]
